GMP biosynthesis in Sphaerochaeta globosa str. Buddy

Class: Purine metabolism. Proteins placed by automatic annotation (unreviewed entries).

Sub-pathway: GMP from XMP (L-Gln route)
Step 1 of 1: GMP synthase (glutamine-hydrolyzing) (EC 6.3.5.2). Genes: guaA (SpiBuddy_0844, F0RV20)
  XMP + L-glutamine + ATP + H2O = GMP + L-glutamate + AMP + diphosphate + 2 H(+) [RHEA:11680]
